A KEGG organism pathway
Organism: Parapusillimonas sp. JC17 (Prokaryotes > Bacteria > Betaproteobacteria > Parapusillimonas)
Projected from a reference pathway through KEGG orthologs, so not all of it need apply to this organism.
Only part of this genome's gene assignments is listed here.

Genes:
* dnaN (ACSBPU_00095): DNA polymerase III subunit beta [K02338; EC 2.7.7.7]
* rnhB (ACSBPU_10605): ribonuclease HII [K03470; EC 3.1.26.4]

The pathway described above: DNA replication - Parapusillimonas sp. JC17
KEGG pathway pajc03030
Class: Genetic Information Processing > Replication and repair

A complex network of interacting proteins and enzymes is required for DNA replication. Generally, DNA replication follows a multistep enzymatic pathway. At the DNA replication fork, a DNA helicase (DnaB or MCM complex) precedes the DNA synthetic machinery and unwinds the duplex parental DNA in cooperation with the SSB or RPA. On the leading strand, replication occurs continuously in a 5 to 3 direction, whereas on the lagging strand, DNA replication occurs discontinuously by synthesis and joining of short Okazaki fragments. In prokaryotes, the leading strand replication apparatus consists of a DNA polymerase (pol III core), a sliding clamp (beta), and a clamp loader (gamma delta complex). The DNA primase (DnaG) is needed to form RNA primers. Normally, during replication of the lagging-strand DNA template, an RNA primer is removed either by an RNase H or by the 5 to 3 exonuclease activity of DNA pol I, and the DNA ligase joins the Okazaki fragments. In eukaryotes, three DNA polymerases (alpha, delta, and epsilon) have been identified. DNA primase forms a permanent complex with DNA polymerase alpha. PCNA and RFC function as a clamp and a clamp loader. FEN 1 and RNase H1 remove the RNA from the Okazaki fragments and DNA ligase I joins the DNA.
